Thiamine biosynthesis in Lutimonas YSD2104

Genome GCF_030503675.1 (Bacteroidota); 1 of 11 orthologous groups present.

- ThiL, Thiamine monophosphate kinase (COG0611; EC 2.7.4.16): QZH61_RS02025 (WP_302045785.1, 349 aa)
Not found in this genome: ThiC (COG0422), ThiD (COG0351), ThiS (COG2104), ThiE (COG0352), ThiI (COG0301), ThiG (COG2022), ThiH (COG1060), ThiM (COG2145), ThiN (COG1564), ThiR (COG1992)
